Riboflavin metabolism - Caulobacter inopinatus
KEGG pathway ciw00740
Organism: Caulobacter inopinatus (Prokaryotes > Bacteria > Alphaproteobacteria > Caulobacter)
Projected from a reference pathway through KEGG orthologs, so not all of it need apply to this organism.
Only part of this genome's gene assignments is listed here.
Class: Metabolism > Metabolism of cofactors and vitamins

[Reactions]
  GTP => 2,5-Diamino-6-(5-phospho-D-ribosylamino)pyrimidin-4(3H)-one. GTP + 4 H2O <=> Formate + 2,5-Diamino-6-(5-phospho-D-ribosylamino)pyrimidin-4(3H)-one + 2 Orthophosphate (R00425, EC 3.5.4.25). Catalysed by 3,4-dihydroxy 2-butanone 4-phosphate synthase / GTP cyclohydrolase II: ribB (ABOZ73_18350).
  D-Ribulose 5-phosphate => L-3,4-Dihydroxybutan-2-one 4-phosphate. D-Ribulose 5-phosphate <=> L-3,4-Dihydroxybutan-2-one 4-phosphate + Formate (R07281, EC 4.1.99.12). Catalysed by 3,4-dihydroxy 2-butanone 4-phosphate synthase / GTP cyclohydrolase II: ribB.
